Acetyl-CoA biosynthesis in Roseateles asaccharophilus

Class: Metabolic intermediate biosynthesis. Proteins placed by automatic annotation (unreviewed entries).

Sub-pathway: acetyl-CoA from acetate
Step 1 of 2: acetate kinase (EC 2.7.2.1). Genes: ackA (DFR39_107218, A0A4V3CJ18)
  acetate + ATP = acetyl phosphate + ADP [RHEA:11352]
